A KEGG organism pathway
Organism: Bacillus aerius (Prokaryotes > Bacteria > Bacilli > Bacillus)
Genes are placed on KEGG's reference pathway by orthology. The organism may not use every step.

Genes
* mfd (RE735_00155): transcription-repair coupling factor [K03723; EC 5.6.2.4]
* uvrA (RE735_03365): excinuclease ABC subunit UvrA [K03701]
* uvrB (RE735_03360): excinuclease ABC subunit UvrB [K03702]
* uvrC (RE735_06845): excinuclease ABC subunit UvrC [K03703]
* RE735_13680: ATP-dependent helicase [K03657; EC 5.6.2.4]
* pcrA (RE735_15980): DNA helicase PcrA [K03657; EC 5.6.2.4]
* polA (RE735_06625): DNA polymerase I [K02335; EC 2.7.7.7]
* ligA (RE735_15975): NAD-dependent DNA ligase LigA [K01972; EC 6.5.1.2]

The pathway described above: Nucleotide excision repair - Bacillus aerius
KEGG pathway baei03420
Class: Genetic Information Processing > Replication and repair
